Pathway: Pyrimidine metabolism - Aerococcus urinaehominis
KEGG pathway auh00240
Organism: Aerococcus urinaehominis (Prokaryotes > Bacteria > Bacilli > Aerococcus)
Derived from the reference map by orthology, which does not show that the pathway is active here.
Class: Metabolism > Nucleotide metabolism

## Pyrimidine deoxyribonucleotide biosynthesis, UDP => dTTP (module M00938, partly present)
1. UDP => dUDP. dUDP + Thioredoxin disulfide + H2O <=> Thioredoxin + UDP (R02018, EC 1.17.4.1). Catalysed by ribonucleoside-diphosphate reductase alpha chain: AWM75_03655; ribonucleoside-diphosphate reductase beta chain: AWM75_03650.
2. dUDP <=> dUTP. Reaction R02331. No gene is listed for this step.
3. dUTP => dUMP. dUTP + H2O <=> dUMP + Diphosphate (R02100, EC 3.6.1.23). Catalysed by dUTP diphosphatase: AWM75_04425.
4. dUMP => dTMP. dUMP + 5,10-Methylenetetrahydrofolate <=> Dihydrofolate + dTMP (R02101, EC 2.1.1.45). Catalysed by thymidylate synthase: AWM75_01235.
5. dTMP => dTDP. ATP + dTMP <=> ADP + dTDP (R02094, EC 2.7.4.9). Catalysed by dTMP kinase: AWM75_04030.
6. dTDP <=> dTTP. Reaction R02093. No gene is listed for this step.

## Further reactions
  Orotate + 5-Phospho-alpha-D-ribose 1-diphosphate <=> Orotidine 5'-phosphate. Orotidine 5'-phosphate + Diphosphate <=> Orotate + 5-Phospho-alpha-D-ribose 1-diphosphate (R01870, EC 2.4.2.10). Catalysed by orotate phosphoribosyltransferase: AWM75_03295.
  Orotidine 5'-phosphate => UMP. Orotidine 5'-phosphate <=> UMP + CO2 (R00965, EC 4.1.1.23). Catalysed by orotidine-5'-phosphate decarboxylase: AWM75_03300.
  UMP <=> UDP. ATP + UMP <=> ADP + UDP (R00158, EC 2.7.4.22). Catalysed by uridylate kinase: pyrH (AWM75_01965).
  Uracil => UMP. UMP + Diphosphate <=> Uracil + 5-Phospho-alpha-D-ribose 1-diphosphate (R00966, EC 2.4.2.9). Catalysed by uracil phosphoribosyltransferase: AWM75_01550; pyrimidine operon attenuation protein / uracil phosphoribosyltransferase: AWM75_00680.
  Uridine => UMP. ATP + Uridine <=> ADP + UMP (R00964, EC 2.7.1.48). Catalysed by uridine kinase: AWM75_07220.
  Uracil <=> Pseudouridine 5'-phosphate. Uracil + D-Ribose 5-phosphate <=> Pseudouridine 5'-phosphate + H2O (R01055, EC 4.2.1.70). Catalysed by pseudouridylate synthase: AWM75_04140.
  Uridine => UMP. UTP + Uridine <=> UDP + UMP (R00967). Catalysed by uridine kinase: AWM75_07220.
  Uridine => UMP. GTP + Uridine <=> GDP + UMP (R00968, EC 2.7.1.48). Catalysed by uridine kinase: AWM75_07220.
  Uridine => UMP. ITP + Uridine <=> IDP + UMP (R00970). Catalysed by uridine kinase: AWM75_07220.
  Uridine => UMP. dGTP + Uridine <=> dGDP + UMP (R01880). Catalysed by uridine kinase: AWM75_07220.
  Uridine => UMP. dTTP + Uridine <=> dTDP + UMP (R02097). Catalysed by uridine kinase: AWM75_07220.
  Uridine => UMP. dCTP + Uridine <=> dCDP + UMP (R02327). Catalysed by uridine kinase: AWM75_07220.
  Uridine => UMP. dUTP + Uridine <=> dUDP + UMP (R02332). Catalysed by uridine kinase: AWM75_07220.
  dUMP => dUDP. ATP + dUMP <=> ADP + dUDP (R02098, EC 2.7.4.9). Catalysed by dTMP kinase: AWM75_04030.
  Deoxyuridine => dUMP. ATP + Deoxyuridine <=> ADP + dUMP (R02099, EC 2.7.1.21). Catalysed by thymidine kinase: AWM75_01500.
  Thymidine => dTMP. ATP + Thymidine <=> ADP + dTMP (R01567, EC 2.7.1.21). Catalysed by thymidine kinase: AWM75_01500.
  UTP => dUTP. UTP + Formate <=> dUTP + CO2 + H2O (R11635, EC 1.1.98.6). Catalysed by ribonucleoside-triphosphate reductase (formate): AWM75_04055.
  Cytosine => Uracil. Cytosine + H2O <=> Uracil + Ammonia (R00974, EC 3.5.4.1). Catalysed by cytosine/creatinine deaminase: AWM75_00675, AWM75_01080.
  Cytidine => CMP. ATP + Cytidine <=> ADP + CMP (R00513, EC 2.7.1.48). Catalysed by uridine kinase: AWM75_07220.
  Cytidine => CMP. UTP + Cytidine <=> UDP + CMP (R00516). Catalysed by uridine kinase: AWM75_07220.
  CMP <=> CDP. ATP + CMP <=> ADP + CDP (R00512, EC 2.7.4.25). Catalysed by CMP/dCMP kinase: AWM75_06815.
  CDP => dCDP. dCDP + Thioredoxin disulfide + H2O <=> Thioredoxin + CDP (R02024, EC 1.17.4.1). Catalysed by ribonucleoside-diphosphate reductase alpha chain: AWM75_03655; ribonucleoside-diphosphate reductase beta chain: AWM75_03650.
  dCMP => dUMP. dCMP + H2O <=> dUMP + Ammonia (R01663, EC 3.5.4.12). Catalysed by dCMP deaminase: AWM75_03925.
  dCMP <=> dCDP. ATP + dCMP <=> ADP + dCDP (R01665, EC 2.7.4.25). Catalysed by CMP/dCMP kinase: AWM75_06815.
  Cytidine => CMP. GTP + Cytidine <=> GDP + CMP (R00517, EC 2.7.1.48). Catalysed by uridine kinase: AWM75_07220.
  Cytidine => CMP. dATP + Cytidine <=> dADP + CMP (R01548). Catalysed by uridine kinase: AWM75_07220.
  Cytidine => CMP. dGTP + Cytidine <=> dGDP + CMP (R02091). Catalysed by uridine kinase: AWM75_07220.
  Cytidine => CMP. dCTP + Cytidine <=> dCDP + CMP (R02371). Catalysed by uridine kinase: AWM75_07220.
  Cytidine => CMP. dUTP + Cytidine <=> dUDP + CMP (R02372). Catalysed by uridine kinase: AWM75_07220.
  CTP => dCTP. CTP + Formate <=> dCTP + CO2 + H2O (R11636, EC 1.1.98.6). Catalysed by ribonucleoside-triphosphate reductase (formate): AWM75_04055.
  5-Methylcytosine => Thymine. 5-Methylcytosine + H2O <=> Thymine + Ammonia (R01411, EC 3.5.4.1). Catalysed by cytosine/creatinine deaminase: AWM75_00675, AWM75_01080.
  2',3'-Cyclic UMP => 3'-UMP. 2',3'-Cyclic UMP + H2O <=> 3'-UMP (R03538, EC 3.1.4.16). Catalysed by 2',3'-cyclic-nucleotide 2'-phosphodiesterase: AWM75_06705.
  2',3'-Cyclic CMP => 3'-CMP. 2',3'-Cyclic CMP + H2O <=> 3'-CMP (R03929, EC 3.1.4.16). Catalysed by 2',3'-cyclic-nucleotide 2'-phosphodiesterase: AWM75_06705.

## Compounds on the reference map, across all species
UDP; DNA; RNA; CMP; CTP; L-Glutamine; UTP; Urea; beta-Alanine; UMP; Uracil; CDP; 5-Phospho-alpha-D-ribose 1-diphosphate; Carbamoyl phosphate; Thymine; Thymidine; 3-Oxopropanoate; dCMP; Orotate; Uridine; (S)-Dihydroorotate; dTDP; dTMP; dUMP; Cytosine; Malonate; 5,6-Dihydrouracil; N-Carbamoyl-L-aspartate; dCTP; dTTP; dUTP; Cytidine; Deoxyuridine; 2-Deoxy-D-ribose 1-phosphate; dCDP; Barbiturate; Deoxycytidine; 3',5'-Cyclic CMP; 3-Hydroxypropanoate; Orotidine 5'-phosphate; Pseudouridine 5'-phosphate; (R)-3-Amino-2-methylpropanoate; dUDP; 3'-UMP; Carbamate; Pseudouridine; Methylmalonate; 2',3'-Cyclic CMP; 2',3'-Cyclic UMP; 5-Methylcytosine; 3-Ureidopropionate; 5-Hydroxymethyldeoxycytidylate; 5-Methylbarbiturate; 3'-CMP; P1,P4-Bis(5'-uridyl) tetraphosphate; 2'-Deoxy-5-hydroxymethylcytidine-5'-diphosphate; 2'-Deoxy-5-hydroxymethylcytidine-5'-triphosphate; 3-Oxo-3-ureidopropanoate; (Z)-3-Ureidoacrylate peracid; (Z)-3-Peroxyaminoacrylate; Aminoacrylate; Ureidoacrylate; 3-Oxo-3-ureidoisobutyrate; (R)-5,6-Dihydrothymine; (R)-3-Ureidoisobutyrate; 3',5'-Cyclic UMP

## Related pathways
  Pentose phosphate pathway; Arginine biosynthesis; Alanine, aspartate and glutamate metabolism; Valine, leucine and isoleucine degradation
